Organism: Psychroserpens burtonensis. Proteins placed by automatic annotation (unreviewed entries).

Sub-pathway: D-alanine from L-alanine
Step 1 of 1: alanine racemase (EC 5.1.1.1). Genes: alr (ES692_06820, A0A5C7B9S1)
  L-alanine = D-alanine [RHEA:20249]

Pathway: D-alanine biosynthesis (amino-acid biosynthesis) in Psychroserpens burtonensis.
